2763670.3 (emmamglass/ProbioticsAndWomensHealth): Exchange and demand reactions
Organism: Coprococcus hominis (ex Arizal et al. 2022)
52 reactions.

Boundary reactions, extracellular, both ways: Mn2+; L-Glutamate; L-Cysteine; Folate; Ca2+; Co2+; L-Tyrosine; Adenosine; L-Tryptophan; Thiamin; Na+; Tetrathionate; Citrulline; BIOT; L-Leucine; D-Ribose; Fe2+; L-Phenylalanine; Phosphate; L-Valine; L-Methionine; Pyridoxol; L-Histidine; Nicotinamide; Oxaloacetate; Citrate; D-Fructose; Mg; Riboflavin; Cytidine; Orotate; K+; Cl-; L-Proline; PAN; H2O; H+; D-mannose-6-phosphate; Sulfite; methymenaquinol 7; L-Alanine; L-Arginine; L-Asparagine; L-Aspartate; L-Glutamine; Glycine; L-Isoleucine; L-Lysine; L-Serine; L-Threonine; D-Glucose.

Boundary reactions, cytosol, leaves the system: Biomass.